# Drug metabolism - cytochrome P450 - Anopheles albimanus
KEGG pathway aali00982
Organism: Anopheles albimanus (Eukaryotes > Animals > Insects > Diptera)
Projected from a reference pathway through KEGG orthologs, so not all of it need apply to this organism.
Class: Metabolism > Xenobiotics biodegradation and metabolism

[Reactions]
- Morphine (BAN) => Morphine-3-glucuronide. Morphine + UDP-glucuronate <=> Morphine-3-glucuronide + UDP (R08262, EC 2.4.1.17). Catalysed by glucuronosyltransferase: 118462052, 118463140, 118463234, 118463542, 118464294, 118456745, 118456891, 118456892, 118457269, 118466655, 118466656, 118466713, 118458804, 118467702, 118467703, 118468719.
- Morphine (BAN) => Morphine-6-glucuronide. Morphine + UDP-glucuronate <=> Morphine-6-glucuronide + UDP (R08263, EC 2.4.1.17). Catalysed by glucuronosyltransferase: 118462052, 118463140, 118463234, 118463542, 118464294, 118456745, 118456891, 118456892, 118457269, 118466655, 118466656, 118466713, 118458804, 118467702, 118467703, 118468719.
- Codeine (USP) => Codeine-6-glucuronide. UDP-glucuronate + Codeine <=> UDP + Codeine-6-glucuronide (R08261, EC 2.4.1.17). Catalysed by glucuronosyltransferase: 118462052, 118463140, 118463234, 118463542, 118464294, 118456745, 118456891, 118456892, 118457269, 118466655, 118466656, 118466713, 118458804, 118467702, 118467703, 118468719.
- Aldophosphamide => 4-Glutathionyl cyclophosphamide. Aldophosphamide + Glutathione <=> 4-Glutathionyl cyclophosphamide + H2O (R08280, EC 2.5.1.18). Catalysed by glutathione S-transferase: 118456162, 118456190, 118456197, 118456850, 118456851, 118456852, 118456854, 118457033, 118457034, 118457170, 118457171, 118458048, 118458050, 118458051, 118458646, 118467292, 118467490, 118467500, GstD11 (118458940), gfzf (118459452), 118459702, 118468924, 118460052, 118461650, Mgstl (118461663); prostaglandin-H2 D-isomerase / glutathione transferase: GstS1 (118462638).
- Aldophosphamide => Alcophosphamide. Aldophosphamide + NADH + H+ <=> Alcophosphamide + NAD+ (R08281, EC 1.1.1.1). Catalysed by S-(hydroxymethyl)glutathione dehydrogenase / alcohol dehydrogenase: Fdh (118466564).
- Aldophosphamide => Carboxyphosphamide. Aldophosphamide + NAD+ + H2O <=> Carboxyphosphamide + NADH + H+ (R08282, EC 1.2.1.5). Catalysed by aldehyde dehydrogenase (NAD(P)+): Aldh-III (118465045).
- Aldophosphamide => Carboxyphosphamide. Aldophosphamide + NADP+ + H2O <=> Carboxyphosphamide + NADPH + H+ (R08283, EC 1.2.1.5). Catalysed by aldehyde dehydrogenase (NAD(P)+): Aldh-III.
- 2-Phenyl-1,3-propanediol monocarbamate => 3-Carbamoyl-2-phenylpropionaldehyde. 2-Phenyl-1,3-propanediol monocarbamate + NAD+ <=> 3-Carbamoyl-2-phenylpropionaldehyde + NADH + H+ (R08306, EC 1.1.1.1). Catalysed by S-(hydroxymethyl)glutathione dehydrogenase / alcohol dehydrogenase: Fdh.
- 3-Carbamoyl-2-phenylpropionaldehyde => 3-Carbamoyl-2-phenylpropionic acid. 3-Carbamoyl-2-phenylpropionaldehyde + NAD+ + H2O <=> 3-Carbamoyl-2-phenylpropionic acid + NADH + H+ (R08307, EC 1.2.1.5). Catalysed by aldehyde dehydrogenase (NAD(P)+): Aldh-III.
- 4-Hydroxy-5-phenyltetrahydro-1,3-oxazin-2-one => 5-Phenyl-1,3-oxazinane-2,4-dione. 4-Hydroxy-5-phenyltetrahydro-1,3-oxazin-2-one + NAD+ <=> 5-Phenyl-1,3-oxazinane-2,4-dione + NADH + H+ (R08310, EC 1.1.1.1). Catalysed by S-(hydroxymethyl)glutathione dehydrogenase / alcohol dehydrogenase: Fdh.
- Didemethylcitalopram => Citalopram aldehyde. Didemethylcitalopram + H2O + Oxygen <=> Citalopram aldehyde + Ammonia + Hydrogen peroxide (R08348, EC 1.4.3.4). Catalysed by monoamine oxidase: shps (118463073).
- Demethylcitalopram => Citalopram aldehyde. Demethylcitalopram + Oxygen + H2O <=> Citalopram aldehyde + Methylamine + Hydrogen peroxide (R08347, EC 1.4.3.4). Catalysed by monoamine oxidase: shps.
- Citalopram (USP/INN) => Citalopram aldehyde. Citalopram + Oxygen + H2O <=> Citalopram aldehyde + Dimethylamine + Hydrogen peroxide (R08346, EC 1.4.3.4). Catalysed by monoamine oxidase: shps.
